# Carbon fixation pathways in prokaryotes - Salarchaeum sp. JOR-1
KEGG pathway salr00720
Organism: Salarchaeum sp. JOR-1 (Prokaryotes > Archaea > Methanobacteriota > Salarchaeum)
The steps and any description are KEGG's general ones. This genome's genes are matched to them by orthology.
Class: Metabolism > Energy metabolism

Carbon fixation is an important pathway for autotrophs living in various environments. Plants and cyanobacteria fix CO2 as organic compounds using solar energy mainly by the reductive pentose phosphate cycle (also called Calvin cycle, Calvin-Benson cycle, or Calvin-Benson-Bassham cycle). There are, at least, five additional carbon fixation pathways known to exist in autotrophic bacteria and archaea, which differ in reducing compounds, energy source, and oxygen sensitivity of enzymes. (i) The reductive citric acid cycle (Arnon-Buchanan cycle) is found in microaerophiles and anaerobes, such as green sulfur bacteria. In one complete turn of this cycle, four molecules of CO2 are fixed by the enzymes that are sensitive to oxygen, resulting in the production of one molecule of oxaloacetate, which is itself an intermediate of the cycle. (ii) The reductive acetyl-CoA pathway (Wood-Ljungdahl pathway) is found in strictly anaerobic bacteria and archaea (Proteobacteria, Planctomycetes, Spirochaetes, and Euryarchaeota), some of which are methane-forming. A bifunctional enzyme, carbon monoxide dehydrogenase/acetyl-CoA synthase, catalyzes the reactions from CO2 to CO and from CO2 to a methyl group, and then to generate acetyl-CoA. (iii) The 3-hydroxypropionate bicycle is found in some green non-sulphur bacteria of the family Chloroflexaceae. In one complete turn of this bicycle, three molecules of bicarbonate are converted into one molecule of pyruvate. In addition, this bicycle provides the secondary benefit of useful intermediates for biosynthesis: acetyl-CoA, glyoxylate, and succinyl-CoA. (iv) The hydroxypropionate-hydroxybutyrate cycle is found in aerobic Crenarchaeota, Acidianus, Metallosphaera, and Sulfolobales. Some of the intermediates and the carboxylation reactions are the same as in the 3-hydroxypropionate bicycle. One complete turn of this cycle generates two molecules of acetyl-CoA, one of which is reutilized in the the cycle and the other is removed for cell material biosynthesis. (v) The dicarboxylate-hydroxybutyrate cycle was named after its intermediates: succinate (a kind of dicarboxylate) and hydroxybutyrate. This cycle has been found only in Ignicoccus hospitals, a strictly anaerobic hyperthermophilic archaea. Recent genome study suggests that this cycle may exist in Desulfurococcales (to which Ignicoccus belongs) and Thermoproteales (a taxon close to the origin of archaea). The first half of the cycle, from acetyl-CoA to succinate-CoA, corresponds to the reductive citric acid cycle and the latter half of the cycle, from succinate-CoA to two molecules of acetyl-CoA, corresponds to the hydroxypropionate-hydroxybutyrate cycle.

Reductive citrate cycle (Arnon-Buchanan cycle) (module M00173, partly present):
Step 1: Acetyl-CoA => Pyruvate. 2 Reduced ferredoxin + Acetyl-CoA + CO2 + 2 H+ <=> 2 Oxidized ferredoxin + Pyruvate + CoA (R01196, EC 1.2.7.1, 1.2.7.11). Catalysed by pyruvate ferredoxin oxidoreductase alpha subunit: FQU85_08435; pyruvate ferredoxin oxidoreductase beta subunit: FQU85_08440; 2-oxoglutarate/2-oxoacid ferredoxin oxidoreductase subunit alpha: FQU85_11245; 2-oxoglutarate/2-oxoacid ferredoxin oxidoreductase subunit beta: FQU85_11240.
Step 2: Pyruvate => Phosphoenolpyruvate. ATP + Pyruvate + H2O <=> AMP + Phosphoenolpyruvate + Orthophosphate (R00199, EC 2.7.9.2). Catalysed by pyruvate, water dikinase: ppsA (FQU85_02080).
Step 3: Phosphoenolpyruvate => Oxaloacetate. Reaction R00345. No gene is listed for this step.
Step 4: Oxaloacetate => (S)-Malate. (S)-Malate + NAD+ <=> Oxaloacetate + NADH + H+ (R00342, EC 1.1.1.37). Catalysed by malate dehydrogenase: FQU85_04520.
Step 5: (S)-Malate <=> Fumarate. (S)-Malate <=> Fumarate + H2O (R01082, EC 4.2.1.2). Catalysed by fumarate hydratase, class II: FQU85_09380.
Step 6: Fumarate <=> Succinate. Quinone + Succinate <=> Hydroquinone + Fumarate (R02164, EC 1.3.5.1). Catalysed by succinate dehydrogenase flavoprotein subunit: FQU85_12125; succinate dehydrogenase iron-sulfur subunit: FQU85_12130; succinate dehydrogenase cytochrome b subunit: sdhC (FQU85_12140); succinate dehydrogenase membrane anchor subunit: FQU85_12135.
Step 7: Succinate => Succinyl-CoA. ATP + Succinate + CoA <=> ADP + Orthophosphate + Succinyl-CoA (R00405, EC 6.2.1.5). Catalysed by succinyl-CoA synthetase alpha subunit: sucD (FQU85_12685); succinyl-CoA synthetase beta subunit: sucC (FQU85_12680).
Step 8: Succinyl-CoA => 2-Oxoglutarate. 2 Reduced ferredoxin + Succinyl-CoA + CO2 + 2 H+ <=> 2 Oxidized ferredoxin + 2-Oxoglutarate + CoA (R01197, EC 1.2.7.11, 1.2.7.3). Catalysed by 2-oxoglutarate/2-oxoacid ferredoxin oxidoreductase subunit alpha: FQU85_11245; 2-oxoglutarate/2-oxoacid ferredoxin oxidoreductase subunit beta: FQU85_11240.
Step 9: 2-Oxoglutarate => Isocitrate. Isocitrate + NADP+ <=> 2-Oxoglutarate + CO2 + NADPH + H+ (R00267, EC 1.1.1.42). Catalysed by isocitrate dehydrogenase: icd (FQU85_07335).
Step 10: Isocitrate => cis-Aconitate. Isocitrate <=> cis-Aconitate + H2O (R01900, EC 4.2.1.3). Catalysed by aconitate hydratase: FQU85_03665.
Step 11: cis-Aconitate => Citrate. Citrate <=> cis-Aconitate + H2O (R01325, EC 4.2.1.3). Catalysed by aconitate hydratase: FQU85_03665.
Step 12: Citrate => (3S)-Citryl-CoA. Reaction R01322. No gene is listed for this step.
Step 13: (3S)-Citryl-CoA => Oxaloacetate + Acetyl-CoA. Reaction R00354. No gene is listed for this step.

Further reactions:
- (S)-Methylmalonyl-CoA => (R)-Methylmalonyl-CoA. (R)-Methylmalonyl-CoA <=> (S)-Methylmalonyl-CoA (R02765, EC 5.1.99.1). Catalysed by methylmalonyl-CoA/ethylmalonyl-CoA epimerase: mce (FQU85_11260).
- (R)-Methylmalonyl-CoA <=> Succinyl-CoA (R00833, EC 5.4.99.2). Catalysed by methylmalonyl-CoA mutase, N-terminal domain: FQU85_01675, FQU85_11265; methylmalonyl-CoA mutase, C-terminal domain: FQU85_01595.
- Crotonoyl-CoA => (S)-3-Hydroxybutanoyl-CoA. (S)-3-Hydroxybutanoyl-CoA <=> Crotonoyl-CoA + H2O (R03026, EC 4.2.1.17). Catalysed by enoyl-CoA hydratase / 3-hydroxyacyl-CoA dehydrogenase: FQU85_12160, FQU85_08470.
- (S)-3-Hydroxybutanoyl-CoA => Acetoacetyl-CoA. (S)-3-Hydroxybutanoyl-CoA + NAD+ <=> Acetoacetyl-CoA + NADH + H+ (R01975, EC 1.1.1.35). Catalysed by enoyl-CoA hydratase / 3-hydroxyacyl-CoA dehydrogenase: FQU85_12160, FQU85_08470.
- Acetoacetyl-CoA => Acetyl-CoA. 2 Acetyl-CoA <=> CoA + Acetoacetyl-CoA (R00238, EC 2.3.1.9). Catalysed by acetyl-CoA C-acetyltransferase: FQU85_01575, FQU85_10245, FQU85_08530, FQU85_08565.
- 10-Formyltetrahydrofolate => 5,10-Methenyltetrahydrofolate. 5,10-Methenyltetrahydrofolate + H2O <=> 10-Formyltetrahydrofolate + H+ (R01655, EC 3.5.4.9). Catalysed by methylenetetrahydrofolate dehydrogenase (NADP+) / methenyltetrahydrofolate cyclohydrolase: FQU85_12465.
- 5,10-Methenyltetrahydrofolate => 5,10-Methylenetetrahydrofolate. 5,10-Methylenetetrahydrofolate + NADP+ <=> 5,10-Methenyltetrahydrofolate + NADPH (R01220, EC 1.5.1.5). Catalysed by methylenetetrahydrofolate dehydrogenase (NADP+) / methenyltetrahydrofolate cyclohydrolase: FQU85_12465.
- Acetate => Acetyl-CoA. ATP + Acetate + CoA <=> AMP + Diphosphate + Acetyl-CoA (R00235, EC 6.2.1.1). Catalysed by acetyl-CoA synthetase: FQU85_11280, FQU85_08545, FQU85_01215, acs (FQU85_05805), FQU85_05815.

Compounds on the reference map, across all species:
CO2; Pyruvate; Acetyl-CoA; 2-Oxoglutarate; Acetate; Oxaloacetate; Succinate; Glyoxylate; Formate; Phosphoenolpyruvate; Malonyl-CoA; Succinyl-CoA; Propanoyl-CoA; Tetrahydrofolate; Fumarate; 5,10-Methylenetetrahydrofolate; (S)-Malate; Citrate; 3-Oxopropanoate; Acetyl phosphate; Succinate semialdehyde; 10-Formyltetrahydrofolate; CO; HCO3-; Isocitrate; Acetoacetyl-CoA; cis-Aconitate; 5-Methyltetrahydrofolate; 5,10-Methenyltetrahydrofolate; (3S)-Citryl-CoA; (S)-Methylmalonyl-CoA; Crotonoyl-CoA; Propenoyl-CoA; 4-Hydroxybutanoic acid; (3S)-Citramalyl-CoA; 3-Hydroxypropanoate; (S)-3-Hydroxybutanoyl-CoA; (R)-Methylmalonyl-CoA; L-Malyl-CoA; 3-Hydroxypropionyl-CoA; L-erythro-3-Methylmalyl-CoA; 2-Methylfumaryl-CoA; 4-Hydroxybutyryl-CoA; 3-Methylfumaryl-CoA

Related pathways:
- Carbon fixation by Calvin cycle
